Pentose phosphate pathway in Falsiruegeria litorea R37

Class: Carbohydrate degradation. Proteins placed by automatic annotation (unreviewed entries).

Sub-pathway: D-ribose 5-phosphate from D-ribulose 5-phosphate (non-oxidative stage)
Step 1 of 1: ribose-5-phosphate isomerase (EC 5.3.1.6). Genes: rpiA (TRL7639_03159, A0A1Y5T7R3)
  aldehydo-D-ribose 5-phosphate = D-ribulose 5-phosphate [RHEA:14657]

Sub-pathway: D-glyceraldehyde 3-phosphate and beta-D-fructose 6-phosphate from D-ribose 5-phosphate and D-xylulose 5-phosphate (non-oxidative stage)
Step 2 of 3: transaldolase (EC 2.2.1.2). Genes: tal (TRL7639_02839, A0A1Y5T291)
  D-sedoheptulose 7-phosphate + D-glyceraldehyde 3-phosphate = D-erythrose 4-phosphate + beta-D-fructose 6-phosphate [RHEA:17053]

Sub-pathway: D-ribulose 5-phosphate from D-glucose 6-phosphate (oxidative stage)
Step 1 of 3: glucose-6-phosphate dehydrogenase (NADP(+)) (EC 1.1.1.49); glucose-6-phosphate dehydrogenase [NAD(P)(+)] (EC 1.1.1.363). Genes: zwf_1 (TRL7639_01941, A0A1Y5SE69), zwf_2 (TRL7639_02929, A0A1Y5T3P6)
  D-glucose 6-phosphate + NADP(+) = 6-phospho-D-glucono-1,5-lactone + NADPH + H(+) [RHEA:15841]
Step 2 of 3: 6-phosphogluconolactonase (EC 3.1.1.31). Genes: pgl (TRL7639_01942, A0A1Y5SIR5)
  6-phospho-D-glucono-1,5-lactone + H2O = 6-phospho-D-gluconate + H(+) [RHEA:12556]
Step 3 of 3: phosphogluconate dehydrogenase (NADP(+)-dependent, decarboxylating) (EC 1.1.1.44). Genes: gndA (TRL7639_01176, A0A1Y5S008)
  6-phospho-D-gluconate + NADP(+) = D-ribulose 5-phosphate + CO2 + NADPH [RHEA:10116]
